L-serine biosynthesis in Vigna angularis var. angularis

Class: Amino-acid biosynthesis. Proteins placed by automatic annotation (unreviewed entries).

Sub-pathway: L-serine from 3-phospho-D-glycerate
Step 1 of 3: phosphoglycerate dehydrogenase (EC 1.1.1.95). Genes: Vigan.03G118900 (VIGAN_03118900, A0A0S3RLH3), Vigan.08G045900 (VIGAN_08045900, A0A0S3SM32)
  (2R)-3-phosphoglycerate + NAD(+) = 3-phosphooxypyruvate + NADH + H(+) [RHEA:12641]
Step 2 of 3: phosphoserine transaminase (EC 2.6.1.52). Genes: Vigan.01G315800 (VIGAN_01315800, A0A0S3R3S4), Vigan.10G143600 (VIGAN_10143600, A0A0S3T3U7)
  O-phospho-L-serine + 2-oxoglutarate = 3-phosphooxypyruvate + L-glutamate [RHEA:14329]
  4-(phosphooxy)-L-threonine + 2-oxoglutarate = (R)-3-hydroxy-2-oxo-4-phosphooxybutanoate + L-glutamate [RHEA:16573]
Step 3 of 3: phosphoserine phosphatase (EC 3.1.3.3). Genes: Vigan.09G076400 (VIGAN_09076400, A0A0S3SX49)
  O-phospho-L-serine + H2O = L-serine + phosphate [RHEA:21208]
